Glycine biosynthesis in Poseidonocella sedimentorum

Class: Amino-acid biosynthesis. Proteins placed by automatic annotation (unreviewed entries).

Sub-pathway: glycine from L-serine
Step 1 of 1: glycine hydroxymethyltransferase (EC 2.1.2.1). Genes: glyA (SAMN04515673_103214, A0A1I6DGU1), glyA (SAMN04515673_11369, A0A1I6EKC3)
  (6R)-5,10-methylene-5,6,7,8-tetrahydrofolate + glycine + H2O = (6S)-5,6,7,8-tetrahydrofolate + L-serine [RHEA:15481]
